UDP-alpha-D-xylose biosynthesis in Solemya velum gill symbiont

Class: Nucleotide-sugar biosynthesis. Proteins placed by automatic annotation (unreviewed entries).

Other members. Genes: JV46_19990 (A0A0B0HDB6)
